# Protein modification > phosphorylation > STE protein kinase superfamily > protein kinase (MAP3K-MEKK)

Organism: Aegilops tauschii
Source: MapMan bin assignment (PLAZA 5.0)

Genes assigned to this bin (22):
- AET1Gv20883200
- AET1Gv20883700
- AET1Gv20884000
- AET1Gv20884100
- AET1Gv20884200
- AET1Gv20884400
- AET2Gv20584500
- AET2Gv20694900
- AET2Gv20903900
- AET3Gv20622200
- AET3Gv20622300
- AET3Gv20622600
- AET3Gv20622700
- AET4Gv20076100
- AET4Gv20192700
- AET4Gv20219600
- AET4Gv20504000
- AET4Gv20550400
- AET5Gv20490900
- AET5Gv20927700
- AET6Gv20637800
- AET7Gv20855500

Identifier: 18.4.2.2
Parent bin: Protein modification > phosphorylation > STE protein kinase superfamily
